# Lipid metabolism > lipid droplet-associated activities

Organism: Arabidopsis thaliana
Source: MapMan bin assignment (MapMan store resource 532)

Lipid metabolism > lipid droplet-associated activities > lipid droplet biogenesis factor (SEIPIN) (3):
AT1G29760, AT2G34380, AT5G16460

Lipid metabolism > lipid droplet-associated activities > lipid droplet structural protein (OLEOSIN/OLO) (17):
- AT1G48990 (Oleosin family protein)
- AT2G25890 (Oleosin family protein)
- AT3G01570 (Oleosin family protein)
- AT3G18570 (Oleosin family protein)
- AT5G07571 (Oleosin family protein)
- AT5G07600 (Oleosin family protein)
- AT5G61610 (Oleosin family protein)
- GRP14 (glycine-rich protein 14)
- GRP16 (glycine-rich protein 16)
- GRP17 (glycine rich protein 17)
- GRP18 (glycine-rich protein 18)
- GRP19 (glycine-rich protein 19)
- GRP20 (glycine-rich protein 20)
- OLEO1 (oleosin 1)
- OLEO2 (oleosin 2)
- OLEO3 (oleosin3)
- OLEO4 (oleosin 4)

Lipid metabolism > lipid droplet-associated activities > peroxygenase (CALEOSIN/CLO/PXG) (8):
AT1G23240, AT1G23250, AT1G70680, AT5G29560, ATPXG2, ATS1, CLO4, RD20

Lipid metabolism > lipid droplet-associated activities > dehydrogenase (STEROLEOSIN/SLO/HSD) (7):
HSD4, HSD3, HSD6, HSD5, HSD2, HSD7, HSD1

Lipid metabolism > lipid droplet-associated activities > associated factor (LDAP) (3):
AT3G05500, AT2G47780, AT1G67360

Lipid metabolism > lipid droplet-associated activities > associated factor (LDIP) (1):
AT5G16550

Lipid metabolism > lipid droplet-associated activities > associated factor (OBAP) (5):
AT1G05510, AT1G29680, AT2G31985, AT4G18920, AT5G45690

Identifier: 5.8
Parent bin: Lipid metabolism
Child terms with annotated genes: Lipid metabolism > lipid droplet-associated activities > lipid droplet biogenesis factor (SEIPIN) (3); Lipid metabolism > lipid droplet-associated activities > lipid droplet structural protein (OLEOSIN/OLO) (17); Lipid metabolism > lipid droplet-associated activities > peroxygenase (CALEOSIN/CLO/PXG) (8); Lipid metabolism > lipid droplet-associated activities > dehydrogenase (STEROLEOSIN/SLO/HSD) (7); Lipid metabolism > lipid droplet-associated activities > associated factor (LDAP) (3); Lipid metabolism > lipid droplet-associated activities > associated factor (LDIP) (1); Lipid metabolism > lipid droplet-associated activities > associated factor (OBAP) (5)
